Protein modification > phosphorylation > TKL protein kinase superfamily > protein kinase (LRR-IX)
Arabidopsis thaliana, MapMan bin assignment (PLAZA 5.0)

Identifier: 18.4.1.9
Parent bin: Protein modification > phosphorylation > TKL protein kinase superfamily

Genes assigned to this bin (4):
- AT1G24650 (Leucine-rich repeat protein kinase family protein)
- AT2G01820 (Leucine-rich repeat protein kinase family protein)
- AT3G23750 (Leucine-rich repeat protein kinase family protein)
- TMK1 (transmembrane kinase 1)
